MapMan bin: Solute transport > carrier-mediated transport > MFS superfamily > SP family > hexose transporter (VGT)
Species: Davidia involucrata
Database: MapMan bin assignment (PLAZA 5.0)
Identifier: 24.2.2.1.2
Parent bin: Solute transport > carrier-mediated transport > MFS superfamily > SP family

Genes assigned to this bin (3):
- Dinv17260
- Dinv29161
- Dinv34285
